Polypeptide chain elongation in Grimontia sedimenti

Class: Protein biosynthesis. Proteins placed by automatic annotation (unreviewed entries).

Other members. Genes: efp (G5S52_23145, A0A6M1RLW1)
